Organism: Subtercola boreus. Proteins placed by automatic annotation (unreviewed entries).

Member: phosphoenolpyruvate carboxykinase (GTP) (EC 4.1.1.32). Genes: pckG (B7R54_05885, A0A3E0VH58)
  oxaloacetate + GTP = phosphoenolpyruvate + GDP + CO2 [RHEA:10388]
Member: fructose-bisphosphatase (EC 3.1.3.11). Genes: B7R54_11445 (A0A3E0VJW9)
  beta-D-fructose 1,6-bisphosphate + H2O = beta-D-fructose 6-phosphate + phosphate [RHEA:11064]
Member: glucose-6-phosphate isomerase (EC 5.3.1.9). Genes: pgi (B7R54_00755, A0A3E0VDB5)
  alpha-D-glucose 6-phosphate = beta-D-fructose 6-phosphate [RHEA:11816]
Member: triose-phosphate isomerase (EC 5.3.1.1). Genes: tpiA (B7R54_09035, A0A3E0VI22)
  D-glyceraldehyde 3-phosphate = dihydroxyacetone phosphate [RHEA:18585]
Member: pyruvate carboxylase (EC 6.4.1.1). Genes: B7R54_07775 (A0A3E0VHL4)
  hydrogencarbonate + pyruvate + ATP = oxaloacetate + ADP + phosphate + H(+) [RHEA:20844]

Pathway: gluconeogenesis (carbohydrate biosynthesis) in Subtercola boreus.
